# Coenzyme metabolism > molybdenum cofactor biosynthesis > molybdopterin biosynthesis

Organism: Aquilegia oxysepala
Source: MapMan bin assignment (PLAZA 5.0)

Coenzyme metabolism > molybdenum cofactor biosynthesis > molybdopterin biosynthesis > sulphurylase (CNX5) (1):
Aqoxy1G02957

Coenzyme metabolism > molybdenum cofactor biosynthesis > molybdopterin biosynthesis > molybdopterin synthase complex (3):
Aqoxy102s002 Aqoxy1G00582 Aqoxy2G03523

Identifier: 7.1.2
Parent bin: Coenzyme metabolism > molybdenum cofactor biosynthesis
Child terms with annotated genes: Coenzyme metabolism > molybdenum cofactor biosynthesis > molybdopterin biosynthesis > sulphurylase (CNX5) (1); Coenzyme metabolism > molybdenum cofactor biosynthesis > molybdopterin biosynthesis > molybdopterin synthase complex (3)
